A KEGG organism pathway
Organism: Mustela putorius furo (domestic ferret) (Eukaryotes > Animals > Mammals > Carnivora)
The steps and any description are KEGG's general ones. This genome's genes are matched to them by orthology.

## Interactions and regulation (reference wiring, genes placed by orthology)
- Key: -> activation, -| inhibition, => induced expression, =| repressed expression, --- binding, -+- dissociation, ..> indirect effect, -/- lost interaction, ... state change.
- ITPR1/ITPR3 is linked to NOS1 and CALM3 group (CALM3, CALML4, CALM2, CALML6, CALM1, 101681170 [CALM], 101681446 [CALM]) via Calcium cation
- CALM3 group -> CAMK2D group (CAMK2D, CAMK2G, CAMK2A, CAMK2B)
- CAMK2D group -> NOS1 (phosphorylation)
- CAMK2D group -> MAPK1/MAPK3 (indirect effect)
- NOS1 is linked to MAPK1/MAPK3 and RASD1 via Nitric oxide
- RASD1 -> GNAI1 group (GNAI1, GNAI2, GNAI3, GNAO1, GNB1, GNB2, GNB3, GNB4, GNB5, GNG4, GNG5, GNG7, GNG11, GNG13, GNGT1)
- GNAI1 group -> MAPK1/MAPK3 (indirect effect)
- MAPK1/MAPK3 -> RPS6KA5 (phosphorylation)
- RPS6KA5 -> CREB1 (phosphorylation)
- CREB1 => PER1/PER2/PER3; FOS
- RYR1/RYR2/RYR3 is linked to NOS1 and CALM3 group via Calcium cation
- L-Glutamate is linked to GRIA1 group (GRIA1, GRIA2, GRIA3, GRIA4) and GRIN1 group (GRIN1, GRIN2A, GRIN2B, GRIN2C, GRIN2D) (relation type not given)
- GRIN1 group is linked to NOS1 and CALM3 group via Calcium cation
- GRIN1 group -> CACNA1G/CACNA1H/CACNA1I (indirect effect)
- CACNA1G/CACNA1H/CACNA1I is linked to NOS1 and CALM3 group via Calcium cation
- GRIA1 group -> GRIN1 group (indirect effect)
- GRIN1 group -> CACNA1C/CACNA1D (indirect effect)
- CACNA1C/CACNA1D is linked to CALM3 group and NOS1 via Calcium cation
- NOS1 is linked to GUCY1A2 group (GUCY1A2, GUCY1A1, GUCY1B1, 101674897 [GUCY1B]) via Nitric oxide
- GUCY1A2 group is linked to PRKG1/PRKG2 via 3',5'-Cyclic GMP
- PRKG1/PRKG2 -> CREB1 (indirect effect)
- ADCYAP1 -> ADCYAP1R1
- ADCYAP1R1 -> GNAS group (GNAS, GNB1, GNB2, GNB3, GNB4, GNB5, GNG4, GNG5, GNG7, GNG11, GNG13, GNGT1, 106003427 [GNAS])
- GNAS group -> ADCY1 group (ADCY1, ADCY2, ADCY3, ADCY4, ADCY5, ADCY6, ADCY7, ADCY8, ADCY9, ADCY10, 101679208 [ADCY10])
- ADCY1 group is linked to PRKACA/PRKACB via 3',5'-Cyclic AMP
- PRKACA/PRKACB -> CREB1 (phosphorylation)
- PRKACA/PRKACB -> RPS6KA5 (indirect effect)
- ADCYAP1R1 -> GNAS/106003427 [GNAS]
- GNAS/106003427 [GNAS] -> ADCY1 group
- GNAS/106003427 [GNAS] -+- GNB1 group (GNB1, GNB2, GNB3, GNB4, GNB5, GNG4, GNG5, GNG7, GNG11, GNG13, GNGT1)
- GNB1 group -> MAPK1/MAPK3 (indirect effect)
- RASD1 -| GNB1 group; PRKACA/PRKACB (indirect effect)
- Melatonin is linked to MTNR1B and MTNR1A (relation type not given)
- MTNR1B -> GNAI2 group (GNAI1, GNAI2, GNAI3, GNB1, GNB2, GNB3, GNB4, GNB5, GNG4, GNG5, GNG7, GNG11, GNG13, GNGT1); GNAQ group (GNAQ, GNB1, GNB2, GNB3, GNB4, GNB5, GNG4, GNG5, GNG7, GNG11, GNG13, GNGT1)
- GNAI2 group -| ADCY1 group
- GNAQ group -> PLCB2 group (PLCB2, PLCB1, PLCB4, PLCB3)
- PLCB2 group is linked to PRKCA/PRKCB/PRKCG via Diacylglycerol
- MTNR1A -> GNAI2 group
- GNAI2 group -> KCNJ3 group (KCNJ3, KCNJ6, KCNJ9, KCNJ5)

## Genes
- CALM3 (101674862): calmodulin [K02183]
- CALML4 (101674924): LOW QUALITY PROTEIN: calmodulin-like protein 4 [K02183]
- 101681170: calmodulin-like [K02183]
- 101681446: calmodulin-like protein 3 [K02183]
- CALM2 (101683659): calmodulin [K02183]
- CALML6 (101688912): calmodulin-like protein 6 isoform X1 [K02183]
- CALM1 (101691254): calmodulin [K02183]
- PER2 (101690138): period circadian protein homolog 2 isoform X3 [K02633]
- PRKCA (101679339): protein kinase C alpha type isoform X1 [K02677; EC 2.7.11.13]
- MTNR1A (101690469): melatonin receptor type 1A [K04285]
- MTNR1B (101670378): melatonin receptor type 1B [K04286]
- PRKACA (101681986): cAMP-dependent protein kinase catalytic subunit alpha isoform X1 [K04345; EC 2.7.11.11]
- PRKACB (101692436): cAMP-dependent protein kinase catalytic subunit beta isoform X1 [K04345; EC 2.7.11.11]
- MAPK1 (101671073): mitogen-activated protein kinase 1 [K04371; EC 2.7.11.24]
- MAPK3 (101679748): mitogen-activated protein kinase 3 [K04371; EC 2.7.11.24]
- FOS (101685236): proto-oncogene c-Fos [K04379]
- RPS6KA5 (101690295): ribosomal protein S6 kinase alpha-5 isoform X1 [K04445; EC 2.7.11.1]
- CAMK2D (101670702): calcium/calmodulin-dependent protein kinase type II subunit delta isoform X1 [K04515; EC 2.7.11.17]
- CAMK2G (101681123): calcium/calmodulin-dependent protein kinase type II subunit gamma isoform X1 [K04515; EC 2.7.11.17]
- CAMK2A (101682911): calcium/calmodulin-dependent protein kinase type II subunit alpha isoform X1 [K04515; EC 2.7.11.17]
- CAMK2B (101684734): calcium/calmodulin-dependent protein kinase type II subunit beta isoform X2 [K04515; EC 2.7.11.17]
- GNAO1 (101677157): guanine nucleotide-binding protein G(o) subunit alpha isoform X1 [K04534]
- GNB1 (101690759): guanine nucleotide-binding protein G(I)/G(S)/G(T) subunit beta-1 [K04536]
- GNB2 (101678181): guanine nucleotide-binding protein G(I)/G(S)/G(T) subunit beta-2 [K04537]
- GNB4 (101685801): guanine nucleotide-binding protein subunit beta-4 [K04538]
- GNB5 (101680687): guanine nucleotide-binding protein subunit beta-5 [K04539]
- GNG4 (101688079): guanine nucleotide-binding protein G(I)/G(S)/G(O) subunit gamma-4 [K04541]
- GNG5 (101687979): guanine nucleotide-binding protein G(I)/G(S)/G(O) subunit gamma-5 [K04542]
- GNG7 (101677959): guanine nucleotide-binding protein G(I)/G(S)/G(O) subunit gamma-7 isoform X2 [K04543]
- GNG11 (101691468): guanine nucleotide-binding protein G(I)/G(S)/G(O) subunit gamma-11 [K04546]
- GNG13 (101676486): guanine nucleotide-binding protein G(I)/G(S)/G(O) subunit gamma-13 [K04547]
- GNGT1 (101691734): guanine nucleotide-binding protein G(T) subunit gamma-T1 [K04548]
- ADCYAP1R1 (101685827): pituitary adenylate cyclase-activating polypeptide type I receptor [K04587]
- GNAI1 (101674354): guanine nucleotide-binding protein G(i) subunit alpha-1 isoform X1 [K04630]
- GNAI2 (101687914): guanine nucleotide-binding protein G(i) subunit alpha-2 [K04630]
- GNAI3 (101691741): guanine nucleotide-binding protein G(k) subunit alpha [K04630]
- GNAS (101694142): guanine nucleotide-binding protein G(s) subunit alpha [K04632]
- 106003427: guanine nucleotide-binding protein G(s) subunit alpha [K04632]
- GNAQ (101674115): guanine nucleotide-binding protein G(q) subunit alpha isoform X1 [K04634]
- CACNA1C (101679746): voltage-dependent L-type calcium channel subunit alpha-1C isoform X10 [K04850]
- CACNA1D (101669870): voltage-dependent L-type calcium channel subunit alpha-1D isoform X1 [K04851]
- CACNA1G (101692386): voltage-dependent T-type calcium channel subunit alpha-1G isoform X1 [K04854]
- CACNA1H (101692508): voltage-dependent T-type calcium channel subunit alpha-1H [K04855]
- CACNA1I (101681756): voltage-dependent T-type calcium channel subunit alpha-1I [K04856]
- ITPR1 (101677799): inositol 1,4,5-trisphosphate receptor type 1 isoform X1 [K04958]
- ITPR3 (101688102): inositol 1,4,5-trisphosphate receptor type 3 [K04960]
- RYR1 (101672983): ryanodine receptor 1 [K04961]
- RYR2 (101677570): ryanodine receptor 2 isoform X1 [K04962]
- RYR3 (101679745): ryanodine receptor 3 isoform X1 [K04963]
- KCNJ3 (101679821): G protein-activated inward rectifier potassium channel 1 isoform X1 [K04997]
- KCNJ5 (101680211): G protein-activated inward rectifier potassium channel 4 [K04999]
- KCNJ6 (101686119): G protein-activated inward rectifier potassium channel 2 isoform X1 [K05000]
- KCNJ9 (101688072): G protein-activated inward rectifier potassium channel 3 [K05002]
- GRIA1 (101691708): glutamate receptor 1 isoform X1 [K05197]
- GRIA2 (101694457): glutamate receptor 2 isoform X5 [K05198]
- GRIA3 (101674543): glutamate receptor 3 isoform X1 [K05199]
- GRIA4 (101684476): glutamate receptor 4 isoform X1 [K05200]
- GRIN1 (101683487): glutamate receptor ionotropic, NMDA 1 isoform X1 [K05208]
- GRIN2A (101672107): glutamate receptor ionotropic, NMDA 2A isoform X1 [K05209]
- GRIN2B (101683074): glutamate receptor ionotropic, NMDA 2B [K05210]
- GRIN2C (101674678): glutamate receptor ionotropic, NMDA 2C [K05211]
- GRIN2D (101691917): glutamate receptor ionotropic, NMDA 2D [K05212]
- ADCYAP1 (101691542): pituitary adenylate cyclase-activating polypeptide [K05262]
- PLCB2 (101673753): 1-phosphatidylinositol 4,5-bisphosphate phosphodiesterase beta-2 isoform X1 [K05858; EC 3.1.4.11]
- PLCB1 (101678347): 1-phosphatidylinositol 4,5-bisphosphate phosphodiesterase beta-1 isoform X2 [K05858; EC 3.1.4.11]
- PLCB4 (101679345): 1-phosphatidylinositol 4,5-bisphosphate phosphodiesterase beta-4 isoform X1 [K05858; EC 3.1.4.11]
- PLCB3 (101687768): 1-phosphatidylinositol 4,5-bisphosphate phosphodiesterase beta-3 [K05858; EC 3.1.4.11]
- CREB1 (101677618): cyclic AMP-responsive element-binding protein 1 isoform X1 [K05870]
- PRKG1 (101687177): cGMP-dependent protein kinase 1 isoform X1 [K07376; EC 2.7.11.12]
- GNB3 (101682835): guanine nucleotide-binding protein G(I)/G(S)/G(T) subunit beta-3 [K07825]
- RASD1 (101686179): RAS, dexamethasone-induced Ras-related protein 1 [K07843]
- ADCY1 (101676834): adenylate cyclase type 1 isoform X1 [K08041; EC 4.6.1.1]
- ADCY2 (101674868): LOW QUALITY PROTEIN: adenylate cyclase type 2 [K08042; EC 4.6.1.1]
- ADCY3 (101671296): adenylate cyclase type 3 isoform X1 [K08043; EC 4.6.1.1]
- ADCY4 (101676211): adenylate cyclase type 4 isoform X1 [K08044; EC 4.6.1.1]
- ADCY5 (101673819): adenylate cyclase type 5 [K08045; EC 4.6.1.1]
- ADCY6 (101676713): adenylate cyclase type 6 [K08046; EC 4.6.1.1]
- ADCY7 (101684190): adenylate cyclase type 7 isoform X1 [K08047; EC 4.6.1.1]
- ADCY8 (101693988): adenylate cyclase type 8 isoform X1 [K08048; EC 4.6.1.1]
- ADCY9 (101680942): adenylate cyclase type 9 [K08049; EC 4.6.1.1]
- ADCY10 (101674047): adenylate cyclase type 10 isoform X1 [K11265; EC 4.6.1.1]
- 101679208: adenylate cyclase type 10-like [K11265; EC 4.6.1.1]
- GUCY1A2 (101670675): guanylate cyclase soluble subunit alpha-2 [K12318; EC 4.6.1.2]
- GUCY1A1 (101690428): guanylate cyclase soluble subunit alpha-3 [K12318; EC 4.6.1.2]
- 101674897: guanylate cyclase soluble subunit beta-2-like [K12319; EC 4.6.1.2]
- GUCY1B1 (101691853): guanylate cyclase soluble subunit beta-1 isoform X1 [K12319; EC 4.6.1.2]
- NOS1 (101692439): nitric oxide synthase, brain isoform X1 [K13240; EC 1.14.13.39]
- PRKG2 (101673181): cGMP-dependent protein kinase 2 isoform X1 [K19477; EC 2.7.11.12]
- PRKCB (101680372): protein kinase C beta type isoform X1 [K19662; EC 2.7.11.13]
- PRKCG (101671536): protein kinase C gamma type [K19663; EC 2.7.11.13]
- PER1 (101694329): period circadian protein 1 [K21944]
- PER3 (101685263): period circadian protein 3 [K21945]

This pathway is Circadian entrainment - Mustela putorius furo (domestic ferret).
KEGG pathway mpuf04713
Class: Organismal Systems > Environmental adaptation

Circadian entrainment is a fundamental property by which the period of the internal biological clock is entrained by recurring exogenous signals, such that the organism's endocrine and behavioral rhythms are synchronized to environmental cues. In mammals, a master clock is located in the suprachiasmatic nuclei (SCN) of the hypothalamus and may synchronize circadian oscillators in peripheral tissues. Light signal is the dominant synchronizer for master SCN clock. Downstream from the retina, glutamate and PACAP are released and trigger the activation of signal transduction cascades, including CamKII and nNOS activity, cAMP- and cGMP-dependent protein kinases, and mitogen-activated protein kinase (MAPK). Of non-photic entrainment, important phase shifting capabilities have been found for melatonin, which inhibits light-induced phase shifts through inhibition of adenylate cyclase (AC). Multiple entrainment pathways converge into CREB regulation. In turn, phosphorylated CREB activates clock gene expression.
